Chromatin organisation > nucleosome remodeling > ALC1 chromatin remodeling complex
Secale cereale, MapMan bin assignment (PLAZA 5.0)

Identifier: 12.4.5
Parent bin: Chromatin organisation > nucleosome remodeling
Child terms with annotated genes: Chromatin organisation > nucleosome remodeling > ALC1 chromatin remodeling complex > ATPase component ALC1 (2)

Chromatin organisation > nucleosome remodeling > ALC1 chromatin remodeling complex > ATPase component ALC1 (2):
- GWHGASIY028964
- GWHGASIY030300
